A KEGG organism pathway
Organism: Kordia antarctica (Prokaryotes > Bacteria > Bacteroidota > Kordia)
Derived from the reference map by orthology, which does not show that the pathway is active here.

[Reaction sequence 1 (genes listed for only part of it)]
1) Propanoyl-CoA => (S)-Methylmalonyl-CoA. Reaction R01859. No gene is listed for this step.
2) (S)-Methylmalonyl-CoA <=> (R)-Methylmalonyl-CoA. (R)-Methylmalonyl-CoA <=> (S)-Methylmalonyl-CoA (R02765, EC 5.1.99.1). Catalysed by methylmalonyl-CoA/ethylmalonyl-CoA epimerase: IMCC3317_30190.
3) (R)-Methylmalonyl-CoA <=> Succinyl-CoA (R00833, EC 5.4.99.2). Catalysed by methylmalonyl-CoA mutase: mutB (IMCC3317_44450), mutA (IMCC3317_44460).

[Further reactions]
  (Z)-But-2-ene-1,2,3-tricarboxylate <=> (2S,3R)-3-Hydroxybutane-1,2,3-tricarboxylate. (2S,3R)-3-Hydroxybutane-1,2,3-tricarboxylate <=> (Z)-But-2-ene-1,2,3-tricarboxylate + H2O (R04425, EC 4.2.1.99). Catalysed by aconitate hydratase A / 2-methylisocitrate dehydratase: acn (IMCC3317_08700).
  Propanoyl-CoA <=> Propionyladenylate. Propionyladenylate + CoA <=> AMP + Propanoyl-CoA (R00926, EC 6.2.1.1). Catalysed by acetyl-CoA synthetase: acsA (IMCC3317_38490).
  Propionyladenylate <=> Propanoate. ATP + Propanoate <=> Diphosphate + Propionyladenylate (R01354, EC 6.2.1.1). Catalysed by acetyl-CoA synthetase: acsA.
  Thiamin diphosphate + 2-Oxobutanoate => 2-(alpha-Hydroxypropyl)thiamine diphosphate. 2-Oxobutanoate + Thiamin diphosphate <=> 2-(alpha-Hydroxypropyl)thiamine diphosphate + CO2 (R10996, EC 1.2.4.4). Catalysed by 2-oxoisovalerate dehydrogenase E1 component: bfmBAB_1 (IMCC3317_04280), bfmBAB_2 (IMCC3317_21600).
  2-(alpha-Hydroxypropyl)thiamine diphosphate + Enzyme N6-(lipoyl)lysine <=> Enzyme N6-(S-propyldihydrolipoyl)lysine + Thiamin diphosphate (R10997, EC 1.2.4.4). Catalysed by 2-oxoisovalerate dehydrogenase E1 component: bfmBAB_1, bfmBAB_2.
  Enzyme N6-(dihydrolipoyl)lysine => Enzyme N6-(lipoyl)lysine. Enzyme N6-(dihydrolipoyl)lysine + NAD+ <=> Enzyme N6-(lipoyl)lysine + NADH + H+ (R07618, EC 1.8.1.4). Catalysed by dihydrolipoyl dehydrogenase: lpdC (IMCC3317_14210), lpdG (IMCC3317_47200).
  beta-Alanine <=> 3-Oxopropanoate. beta-Alanine + 2-Oxoglutarate <=> 3-Oxopropanoate + L-Glutamate (R00908, EC 2.6.1.19). Catalysed by 4-aminobutyrate aminotransferase / (S)-3-amino-2-methylpropionate transaminase / 5-aminovalerate transaminase: davT (IMCC3317_38270).
  Acetyl-CoA => Malonyl-CoA. ATP + Acetyl-CoA + HCO3- <=> ADP + Orthophosphate + Malonyl-CoA (R00742, EC 6.4.1.2). Catalysed by acetyl-CoA carboxylase, biotin carboxylase subunit: accC (IMCC3317_29500); acetyl-CoA carboxylase carboxyl transferase subunit alpha: accA (IMCC3317_45990); acetyl-CoA carboxylase carboxyl transferase subunit beta: accD (IMCC3317_38870); acetyl-CoA carboxylase biotin carboxyl carrier protein: accB (IMCC3317_29510).
  Succinate <=> Succinyl-CoA. ATP + Succinate + CoA <=> ADP + Orthophosphate + Succinyl-CoA (R00405, EC 6.2.1.5). Catalysed by succinyl-CoA synthetase alpha subunit: sucD (IMCC3317_03810); succinyl-CoA synthetase beta subunit: sucC (IMCC3317_43360).

Name of this pathway: Propanoate metabolism - Kordia antarctica
KEGG pathway kan00640
Class: Metabolism > Carbohydrate metabolism
